Mismatch repair - Anaerohalosphaera lusitana
KEGG pathway alus03430
Organism: Anaerohalosphaera lusitana (Prokaryotes > Bacteria > Planctomycetota > Anaerohalosphaera)
The steps and any description are KEGG's general ones. This genome's genes are matched to them by orthology.
Class: Genetic Information Processing > Replication and repair

Genes:
  mutS (STSP2_03093): DNA mismatch repair protein MutS [K03555]
  mutL (STSP2_02918): DNA mismatch repair protein MutL [K03572]
  pcrA (STSP2_02035): ATP-dependent DNA helicase PcrA [K03657; EC 5.6.2.4]
  xseA (STSP2_02937): Exodeoxyribonuclease 7 large subunit [K03601; EC 3.1.11.6]
  xseB (STSP2_02938): Exodeoxyribonuclease 7 small subunit [K03602; EC 3.1.11.6]
  recJ (STSP2_00750): Single-stranded-DNA-specific exonuclease RecJ [K07462; EC 3.1.-.-]
  ssb (STSP2_00473): Helix-destabilizing protein [K03111]
  dnaE (STSP2_00713): DNA polymerase III subunit alpha [K02337; EC 2.7.7.7]
  dnaN (STSP2_00454): DNA polymerase III subunit beta [K02338; EC 2.7.7.7]
  dnaX_1 (STSP2_00568): DNA polymerase III subunit gamma/tau [K02343; EC 2.7.7.7]
  STSP2_02698: DNA polymerase III subunit delta [K02340; EC 2.7.7.7]
  dnaX_2 (STSP2_00710): DNA polymerase III subunit gamma/tau [K02341; EC 2.7.7.7]
  polC (STSP2_03264): DNA polymerase III PolC-type [K02342; EC 2.7.7.7]
  ligA (STSP2_00368): DNA ligase [K01972; EC 6.5.1.2]
